L-phenylalanine biosynthesis in Pedococcus badiiscoriae

Class: Amino-acid biosynthesis. Proteins placed by automatic annotation (unreviewed entries).

Sub-pathway: phenylpyruvate from prephenate
Step 1 of 1: prephenate dehydratase (EC 4.2.1.51). Genes: pheA (BJ986_001325, A0A852WCU3)
  prephenate + H(+) = 3-phenylpyruvate + CO2 + H2O [RHEA:21648]
